1,4-dihydroxy-2-naphthoate biosynthesis in Maribacter luteus

Class: Quinol/quinone metabolism. Proteins placed by automatic annotation (unreviewed entries).

Sub-pathway: 1,4-dihydroxy-2-naphthoate from chorismate
Step 2 of 7: 2-succinyl-5-enolpyruvyl-6-hydroxy-3-cyclohexene-1-carboxylic-acid synthase (EC 2.2.1.9). Genes: menD (GJ691_10480, A0A6I2MTC2)
  isochorismate + 2-oxoglutarate + H(+) = 5-enolpyruvoyl-6-hydroxy-2-succinyl-cyclohex-3-ene-1-carboxylate + CO2 [RHEA:25593]
Step 6 of 7: 1,4-dihydroxy-2-naphthoyl-CoA synthase (EC 4.1.3.36). Genes: menB (GJ691_07440, A0A6I2MND8)
  2-succinylbenzoyl-CoA + H(+) = 1,4-dihydroxy-2-naphthoyl-CoA + H2O [RHEA:26562]
